# Phenylalanine, tyrosine and tryptophan biosynthesis - Francisella tularensis subsp. novicida U112
KEGG pathway ftn00400
Organism: Francisella tularensis subsp. novicida U112 (Prokaryotes > Bacteria > other Gammaproteobacteria > Francisella)
Projected from a reference pathway through KEGG orthologs, so not all of it need apply to this organism.
Class: Metabolism > Amino acid metabolism

[Shikimate pathway, phosphoenolpyruvate + erythrose-4P => chorismate (module M00022, complete in this genome)]
1. Phosphoenolpyruvate + D-Erythrose 4-phosphate => 2-Dehydro-3-deoxy-D-arabino-heptonate 7-phosphate. Phosphoenolpyruvate + D-Erythrose 4-phosphate + H2O <=> 2-Dehydro-3-deoxy-D-arabino-heptonate 7-phosphate + Orthophosphate (R01826, EC 2.5.1.54). Catalysed by 3-deoxy-7-phosphoheptulonate synthase: aroG (FTN_0842).
2. 2-Dehydro-3-deoxy-D-arabino-heptonate 7-phosphate => 3-Dehydroquinate. 2-Dehydro-3-deoxy-D-arabino-heptonate 7-phosphate <=> 3-Dehydroquinate + Orthophosphate (R03083, EC 4.2.3.4). Catalysed by 3-dehydroquinate synthase: aroB (FTN_1135).
3. 3-Dehydroquinate <=> 3-Dehydroshikimate. 3-Dehydroquinate <=> 3-Dehydroshikimate + H2O (R03084, EC 4.2.1.10). Catalysed by 3-dehydroquinate dehydratase II: aroD (FTN_0562).
4. 3-Dehydroshikimate <=> Shikimate. Shikimate + NADP+ <=> 3-Dehydroshikimate + NADPH + H+ (R02413, EC 1.1.1.25). Catalysed by shikimate dehydrogenase: aroE (FTN_0078).
5. Shikimate => Shikimate 3-phosphate. ATP + Shikimate <=> ADP + Shikimate 3-phosphate (R02412, EC 2.7.1.71). Catalysed by shikimate kinase: aroK (FTN_1136).
6. Shikimate 3-phosphate <=> 5-O-(1-Carboxyvinyl)-3-phosphoshikimate. Phosphoenolpyruvate + Shikimate 3-phosphate <=> Orthophosphate + 5-O-(1-Carboxyvinyl)-3-phosphoshikimate (R03460, EC 2.5.1.19). Catalysed by 3-phosphoshikimate 1-carboxyvinyltransferase: aroA (FTN_1091).
7. 5-O-(1-Carboxyvinyl)-3-phosphoshikimate => Chorismate. 5-O-(1-Carboxyvinyl)-3-phosphoshikimate <=> Chorismate + Orthophosphate (R01714, EC 4.2.3.5). Catalysed by chorismate synthase: aroC (FTN_0402).

[Tryptophan biosynthesis, chorismate => tryptophan (module M00023, complete in this genome)]
1. Chorismate => Anthranilate. Chorismate + Ammonia <=> Anthranilate + Pyruvate + H2O (R00985, EC 4.1.3.27). Catalysed by anthranilate synthase component I: trpE (FTN_1778); anthranilate synthase component II: pabA (FTN_0823), trpG (FTN_1777). Alternatively: Chorismate + L-Glutamine <=> Anthranilate + Pyruvate + L-Glutamate (R00986, EC 4.1.3.27). Catalysed by anthranilate synthase component I: trpE; anthranilate synthase component II: pabA, trpG.
2. Anthranilate <=> N-(5-Phospho-D-ribosyl)anthranilate. N-(5-Phospho-D-ribosyl)anthranilate + Diphosphate <=> Anthranilate + 5-Phospho-alpha-D-ribose 1-diphosphate (R01073, EC 2.4.2.18). Catalysed by anthranilate phosphoribosyltransferase: trpD (FTN_1776).
3. N-(5-Phospho-D-ribosyl)anthranilate <=> 1-(2-Carboxyphenylamino)-1-deoxy-D-ribulose 5-phosphate (R03509, EC 5.3.1.24). Catalysed by indole-3-glycerol phosphate synthase / phosphoribosylanthranilate isomerase: FTN_1770.
4. 1-(2-Carboxyphenylamino)-1-deoxy-D-ribulose 5-phosphate <=> Indoleglycerol phosphate. 1-(2-Carboxyphenylamino)-1-deoxy-D-ribulose 5-phosphate <=> Indoleglycerol phosphate + CO2 + H2O (R03508, EC 4.1.1.48). Catalysed by indole-3-glycerol phosphate synthase / phosphoribosylanthranilate isomerase: FTN_1770.
5. Indoleglycerol phosphate <=> L-Tryptophan. L-Serine + Indoleglycerol phosphate <=> L-Tryptophan + D-Glyceraldehyde 3-phosphate + H2O (R02722, EC 4.2.1.20). Catalysed by tryptophan synthase alpha chain: trpA (FTN_1740); tryptophan synthase beta chain: trpB (FTN_1739).

[Phenylalanine biosynthesis, chorismate => phenylpyruvate => phenylalanine (module M00024, partly present)]
1. Chorismate <=> Prephenate (R01715, EC 5.4.99.5). Catalysed by chorismate mutase: FTN_0033; chorismate mutase: aroH (FTN_0349).
2. Prephenate => Phenylpyruvate. Prephenate <=> Phenylpyruvate + H2O + CO2 (R01373, EC 4.2.1.51, 4.2.1.91). Catalysed by cyclohexadienyl dehydratase: FTN_0191; prephenate dehydratase: pheA (FTN_0748).
3. Phenylpyruvate <=> L-Phenylalanine. L-Phenylalanine + 2-Oxoglutarate <=> Phenylpyruvate + L-Glutamate (R00694, EC 2.6.1.1). Catalysed by aspartate aminotransferase: FTN_0410, FTN_1146, aspC (FTN_1725).

[Tyrosine biosynthesis, chorismate => HPP => tyrosine (module M00025, partly present)]
1. Chorismate <=> Prephenate. Reaction R01715 (FTN_0033, aroH), as in step 1 of module M00024.
2. Prephenate <=> 3-(4-Hydroxyphenyl)pyruvate. Prephenate + NAD+ <=> 3-(4-Hydroxyphenyl)pyruvate + CO2 + NADH + H+ (R01728, EC 1.3.1.12). Catalysed by prephenate dehydrogenase: tyrA (FTN_0055).
3. 3-(4-Hydroxyphenyl)pyruvate <=> L-Tyrosine. L-Tyrosine + 2-Oxoglutarate <=> 3-(4-Hydroxyphenyl)pyruvate + L-Glutamate (R00734, EC 2.6.1.1). Catalysed by aspartate aminotransferase: FTN_0410, FTN_1146, aspC.

[Further reactions]
  L-Arogenate => L-Phenylalanine. L-Arogenate <=> L-Phenylalanine + H2O + CO2 (R00691, EC 4.2.1.51, 4.2.1.91). Catalysed by cyclohexadienyl dehydratase: FTN_0191; prephenate dehydratase: pheA.
  Indoleglycerol phosphate <=> Indole. Indoleglycerol phosphate <=> Indole + D-Glyceraldehyde 3-phosphate (R02340, EC 4.2.1.20). Catalysed by tryptophan synthase alpha chain: trpA; tryptophan synthase beta chain: trpB.
  Indole => L-Tryptophan. L-Serine + Indole <=> L-Tryptophan + H2O (R00674, EC 4.2.1.20). Catalysed by tryptophan synthase alpha chain: trpA; tryptophan synthase beta chain: trpB.

[Compounds on the reference map, across all species]
Phosphoenolpyruvate; L-Tryptophan; L-Phenylalanine; L-Tyrosine; Anthranilate; 5-Phospho-alpha-D-ribose 1-diphosphate; Phenylpyruvate; 3,4-Dihydroxybenzoate; Chorismate; Prephenate; D-Erythrose 4-phosphate; Quinate; D-Fructose 1,6-bisphosphate; L-Aspartate 4-semialdehyde; Indole; Shikimate; L-Arogenate; 3-Dehydroquinate; D-Fructose 1-phosphate; 3-(4-Hydroxyphenyl)pyruvate; 5-O-(1-Carboxyvinyl)-3-phosphoshikimate; 1-(2-Carboxyphenylamino)-1-deoxy-D-ribulose 5-phosphate; 3-Dehydroshikimate; Shikimate 3-phosphate; Indoleglycerol phosphate; N-(5-Phospho-D-ribosyl)anthranilate; 2-Dehydro-3-deoxy-D-arabino-heptonate 7-phosphate; 6-Deoxy-5-ketofructose 1-phosphate; 2-Amino-3,7-dideoxy-D-threo-hept-6-ulosonic acid

[Modules complete in this genome]
  Shikimate pathway, phosphoenolpyruvate + erythrose-4P => chorismate (M00022)
  Tryptophan biosynthesis, chorismate => tryptophan (M00023)
